Lysine degradation - Pseudonocardia sp. EC080619-01
KEGG pathway pecq00310
Organism: Pseudonocardia sp. EC080619-01 (Prokaryotes > Bacteria > Actinomycetota > Pseudonocardia)
Projected from a reference pathway through KEGG orthologs, so not all of it need apply to this organism.
Class: Metabolism > Amino acid metabolism

Lysine degradation, bacteria, L-lysine => glutarate => succinate/acetyl-CoA (module M00957, partly present)
1. L-Lysine => 5-Aminopentanamide. L-Lysine + Oxygen <=> 5-Aminopentanamide + CO2 + H2O (R00449, EC 1.13.12.2). Catalysed by lysine 2-monooxygenase: AD017_12145.
2. 5-Aminopentanamide => 5-Aminopentanoate. 5-Aminopentanamide + H2O <=> 5-Aminopentanoate + Ammonia (R02273, EC 3.5.1.30). Catalysed by 5-aminopentanamidase: AD017_12150.
3. 5-Aminopentanoate <=> 5-Oxopentanoate. Reaction R02274. No gene is listed for this step.
4. 5-Oxopentanoate <=> Glutarate. 5-Oxopentanoate + NAD+ + H2O <=> Glutarate + NADH + H+ (R02401, EC 1.2.1.20). Catalysed by succinate-semialdehyde dehydrogenase / glutarate-semialdehyde dehydrogenase: AD017_04685, AD017_25570, AD017_26325.
5. Glutarate + 2-Oxoglutarate => (S)-2-Hydroxyglutarate + Succinate. Reaction R12216. No gene is listed for this step.
6. (S)-2-Hydroxyglutarate => 2-Oxoglutarate. (S)-2-Hydroxyglutarate + Quinone <=> 2-Oxoglutarate + Hydroquinone (R12217, EC 1.1.5.13). Catalysed by (S)-2-hydroxyglutarate dehydrogenase: AD017_21595.
7. From the product of step 4: Glutarate => Glutaryl-CoA. Reaction R13035. No gene is listed for this step.
8. Glutaryl-CoA => Crotonoyl-CoA. Glutaryl-CoA + Electron-transferring flavoprotein <=> Crotonoyl-CoA + Reduced electron-transferring flavoprotein + CO2 (R02488, EC 1.3.8.6). Catalysed by glutaryl-CoA dehydrogenase: AD017_00140, AD017_03670, AD017_03785, AD017_04610, AD017_10815.
9. Crotonoyl-CoA => (S)-3-Hydroxybutanoyl-CoA. (S)-3-Hydroxybutanoyl-CoA <=> Crotonoyl-CoA + H2O (R03026, EC 4.2.1.17). Catalysed by enoyl-CoA hydratase: AD017_16825, AD017_19075, AD017_27965; 3-hydroxyacyl-CoA dehydrogenase / enoyl-CoA hydratase / 3-hydroxybutyryl-CoA epimerase: AD017_10380, AD017_28360.
10. (S)-3-Hydroxybutanoyl-CoA <=> Acetoacetyl-CoA. (S)-3-Hydroxybutanoyl-CoA + NAD+ <=> Acetoacetyl-CoA + NADH + H+ (R01975, EC 1.1.1.35). Catalysed by 3-hydroxyacyl-CoA dehydrogenase / enoyl-CoA hydratase / 3-hydroxybutyryl-CoA epimerase: AD017_10380, AD017_28360.
11. Acetoacetyl-CoA => Acetyl-CoA. 2 Acetyl-CoA <=> CoA + Acetoacetyl-CoA (R00238, EC 2.3.1.9). Catalysed by acetyl-CoA C-acetyltransferase: AD017_09470, AD017_10385, AD017_12745, AD017_14665, AD017_14885, AD017_18935, AD017_28365, AD017_28390, AD017_28555.

Further reactions
  Enzyme N6-(dihydrolipoyl)lysine => Enzyme N6-(lipoyl)lysine. Enzyme N6-(dihydrolipoyl)lysine + NAD+ <=> Enzyme N6-(lipoyl)lysine + NADH + H+ (R07618, EC 1.8.1.4). Catalysed by dihydrolipoyl dehydrogenase: AD017_22725, AD017_26600.
  4-Trimethylammoniobutanal => 4-Trimethylammoniobutanoate. 4-Trimethylammoniobutanal + NAD+ + H2O <=> 4-Trimethylammoniobutanoate + NADH + H+ (R03283, EC 1.2.1.3). Catalysed by aldehyde dehydrogenase (NAD+): AD017_07990, AD017_08060, AD017_11970, AD017_19910, AD017_20345, AD017_26875, AD017_27485, AD017_28395, AD017_30300.
  4-Trimethylammoniobutanoate => Carnitine. 4-Trimethylammoniobutanoate + 2-Oxoglutarate + Oxygen <=> Carnitine + Succinate + CO2 (R02397, EC 1.14.11.1). Catalysed by gamma-butyrobetaine dioxygenase: AD017_14125.
